Organism: Ceratophyllum demersum
Source: MapMan bin assignment (PLAZA 5.0)

Genes assigned to this bin (10):
CDE11G1111, CDE04G0956, CDE10G0343, CDE07G2049, CDE10G1337, CDE07G0148, CDE04G2232, CDE09G0494, CDE02G2860, CDE08G1487

MapMan bin: Lipid metabolism > fatty acid biosynthesis > fatty acid desaturation > electron supply > cytochrome electron shuttle hemoprotein (Cyt-b5)
Identifier: 5.1.7.1.2
Parent bin: Lipid metabolism > fatty acid biosynthesis > fatty acid desaturation > electron supply
